Organism: Candidatus Rhodobacter oscarellae. Proteins placed by automatic annotation (unreviewed entries).

Member: 4-hydroxybenzoate polyprenyltransferase (EC 2.5.1.39). Genes: ubiA (AIOL_001215, A0A0J9GS05)
  all-trans-octaprenyl diphosphate + 4-hydroxybenzoate = 4-hydroxy-3-(all-trans-octaprenyl)benzoate + diphosphate [RHEA:27782]
Member: 2-methoxy-6-polyprenyl-1,4-benzoquinol methylase (EC 2.1.1.201); demethylmenaquinone methyltransferase (EC 2.1.1.163). Genes: ubiE (AIOL_004001, A0A0J9E8E9)
  a 2-methoxy-6-(all-trans-polyprenyl)benzene-1,4-diol + S-adenosyl-L-methionine = a 5-methoxy-2-methyl-3-(all-trans-polyprenyl)benzene-1,4-diol + S-adenosyl-L-homocysteine + H(+) [RHEA:28286]
  a 2-demethylmenaquinol + S-adenosyl-L-methionine = a menaquinol + S-adenosyl-L-homocysteine + H(+) [RHEA:42640]
Member: 3-demethylubiquinol 3-O-methyltransferase (EC 2.1.1.64); 2-polyprenyl-6-hydroxyphenol methylase (EC 2.1.1.222). Genes: ubiG (AIOL_003844, A0A0J9GZF9)
  a 3-demethylubiquinol + S-adenosyl-L-methionine = a ubiquinol + S-adenosyl-L-homocysteine + H(+) [RHEA:44380]
  a 3-(all-trans-polyprenyl)benzene-1,2-diol + S-adenosyl-L-methionine = a 2-methoxy-6-(all-trans-polyprenyl)phenol + S-adenosyl-L-homocysteine + H(+) [RHEA:31411]
Other members. Genes: AIOL_001731 (A0A0J9E223), AIOL_004002 (A0A0J9E8L5), AIOL_003576 (A0A0J9GYM6)

Pathway: ubiquinone biosynthesis (cofactor biosynthesis) in Candidatus Rhodobacter oscarellae.
